Organism: Daphnia lumholtzi. Proteins placed by automatic annotation (unreviewed entries).

Member: cytochrome-c oxidase (EC 7.1.1.9). Genes: COI (Q94XF8)
  4 Fe(II)-[cytochrome c] + O2 + 8 H(+)(in) = 4 Fe(III)-[cytochrome c] + 2 H2O + 4 H(+)(out) [RHEA:11436]

Pathway: oxidative phosphorylation (energy metabolism) in Daphnia lumholtzi.
